Methionine biosynthesis in Diaphorobacter nitroreducens SL-205

Genome GCF_002214645.1 (Betaproteobacteria); 8 of 10 orthologous groups present.

- ThrA, Homoserine dehydrogenase (COG0460; EC 1.1.1.3): BA022_RS00990 (WP_088886284.1, 453 aa), BA022_RS15170 (WP_088888004.1, 472 aa)
- MetC, Cystathionine gamma-synthase (COG0626; EC 2.5.1.48): BA022_RS02615 (WP_088886465.1, 404 aa), BA022_RS06260 (WP_088886917.1, 415 aa)
- MET2, Homoserine O-acetyltransferase (COG2021; EC 2.3.1.31): BA022_RS15325 (WP_088888016.1, 379 aa)
- MET17, O-acetylhomoserine sulfhydrylase (COG2873; EC 2.5.1.49): BA022_RS03045 (WP_088886521.1, 437 aa), BA022_RS06335 (WP_088886928.1, 426 aa), BA022_RS17080 (WP_088888249.1, 441 aa)
- MetE, Methionine synthase II (cobalamin-independent) (COG0620; EC 2.1.1.14): BA022_RS02865 (WP_088888497.1, 789 aa)
- MetH1, Methionine synthase I (cobalamin-dependent), methyltransferase domain (COG0646; EC 2.1.1.13): BA022_RS14755 (WP_047350130.1, 344 aa)
- MetH2, Methionine synthase I, cobalamin-binding domain (COG1410; EC 2.1.1.13): BA022_RS14440 (WP_228403618.1, 929 aa)
- MetK, S-adenosylmethionine synthetase (COG0192; EC 2.5.1.6): BA022_RS11580 (WP_012655683.1, 393 aa)
Not found in this genome: MetA (COG1897), MetK2 (COG1812)
